MapMan bin: External stimuli response > gravity > sensing and signalling > ubiquitin protein ligase (SGR9)
Species: Dioscorea dumetorum
Database: MapMan bin assignment (PLAZA 5.0)
Identifier: 26.3.1.1
Parent bin: External stimuli response > gravity > sensing and signalling

Genes assigned to this bin (2):
- DDU431G0004
- DDU524G0054
